Organism: Cryptobacterium curtum DSM 15641, genome GCF_000023845.1 (Actinomycetota); 2 of 8 orthologous groups of one pathway present.

- UbiE, Ubiquinone/menaquinone biosynthesis C-methylase UbiE/MenG (COG2226): CCUR_RS02225 (WP_012802859.1, 263 aa), CCUR_RS02280 (WP_012802870.1, 210 aa), CCUR_RS04580 (WP_012803310.1, 352 aa), CCUR_RS05860 (WP_015778728.1, 262 aa), CCUR_RS06810 (WP_015778908.1, 200 aa)
- BirA2, Biotin-protein ligase (COG0340; EC 6.3.4.15): CCUR_RS03655 (WP_012803131.1, 332 aa)
  biotin + L-lysyl-[protein] + ATP = N(6)-biotinyl-L-lysyl-[protein] + AMP + diphosphate + H(+)
Not found in this genome: CypX (COG2124), BioW (COG1424), BioF (COG0156), BioA (COG0161), BioD (COG0132), BioB (COG0502)

Pathway or system: Biotin biosynthesis.
